Organism: Coffea canephora
Source: MapMan bin assignment (PLAZA 5.0)

Genes assigned to this bin (2):
- Cc02_g36830
- Cc07_g05840

MapMan bin: Vesicle trafficking > post-Golgi trafficking > clathrin coated vesicle (CCV) machinery > TPLATE cargo co-adaptor complex > component TWD40
Identifier: 22.3.1.7.4
Parent bin: Vesicle trafficking > post-Golgi trafficking > clathrin coated vesicle (CCV) machinery > TPLATE cargo co-adaptor complex
